MapMan bin: Phytohormone action > abscisic acid > perception and signalling > receptor activities > recruitment factor (CAR)
Species: Oryza sativa Japonica Group
Database: MapMan bin assignment (MapMan store resource 541)
Identifier: 11.1.2.1.2
Parent bin: Phytohormone action > abscisic acid > perception and signalling > receptor activities

Genes assigned to this bin (3):
- LOC4329192 (GTPase activating protein 1-like)
- LOC4342212 (protein C2-DOMAIN ABA-RELATED 4)
- LOC_Os07g01770
